phenylethyl acetate biosynthesis

Organism: Cucumis sativus
Source: CucumberCyc enzyme list, placed on PMN pathways by enzyme name (computationally predicted pathway/genome database)

Identifier: PWY-7075
Pathway class: Aromatic Compound Biosynthesis; Aroma Compound Biosynthesis; Metabolite Interconversion
Linked pathways: 2-phenylethanol -> phenylethanol biosynthesis
Expected taxonomic range: Spermatophyta
Expected taxonomic range: Spermatophyta
References: PMID 15326281, 15862098, 12692346, 16525891, 13058402, 16845703

Summary (from the reference record of this pathway):
Phenylethyl acetate has been found in a number of plants and belongs to the major group of volatile esters which define scent in flowering plants. The many volatiles that determine the composition of scent in plants are biosynthesized by a relatively small number of enzymes [PMID 15326281] which belong to basically three gene families: O-methyltransferases, acyltransferases and terpene synthases [PMID 15862098]. Acetyltransferases generally express activities towards a broader substrate spectrum; the ones which specifically acetylate 2-phenylethanol have been identified in the genus Rosa [PMID 12692346], Petunia [PMID 16525891] and Cucumis. However, to determine their role with certainty in vivo is difficult and often remains to be elucidated. It has been proposed that the specificity of acetyltransferases may be dependent on the availability of substrates and that the preferred substrates ascertained in vitro may not be consistent with the in vivo 'natural' substrate of the acetyltransferase [PMID 16525891]. The corresponding esterases which would convert phenylethyl acetate back to 2-phenylethanol still remain to be determined. However, enzymes expressing activities towards similar compounds like 1-phenylethyl acetate or phenyl acetate [PMID 13058402] in plants and microorganisms [PMID 16845703] have already been reported.

Reaction steps:
1. 2-phenylethanol + acetyl-CoA => phenylethyl acetate + coenzyme A (EC 2.3.1.224; RXN-13542)
   enzyme: phenylethanol acetyltransferase, encoded by Cucsa.073300, Cucsa.073310, Cucsa.373000

Genes (3): Cucsa.073300, Cucsa.073310, Cucsa.373000
